# LOC104248236 targets

Organism: Nicotiana sylvestris
Source: PlantRegMap

Genes with the motif in their promoter (1655):
LOC104242686, LOC104236073, LOC104240829, LOC104213437, LOC104226378, LOC104222776, LOC104228778, LOC104245577, LOC104243845, LOC104231904, LOC104248619, LOC104213109, LOC104238828, LOC104226598, LOC104248389, LOC104241006, LOC104220835, LOC104230024, LOC104220376, LOC104233443, LOC104235688, LOC104222803, LOC104224466, LOC104245079, LOC104248276,
LOC104220778, LOC104225485, LOC104228186, LOC104244041, LOC104240762, LOC104244519, LOC104232537, LOC104223469, LOC104225341, LOC104215283, LOC104236994, LOC104243836, LOC104246109, LOC104232690, LOC104233518, LOC104235692, LOC104212476, LOC104242995, LOC104214341, LOC104222481, LOC104216177, LOC104237549, LOC104247770, LOC104229946, LOC104234716,
LOC104249196, LOC104215093, LOC104220804, LOC104222695, LOC104236775, LOC104235060, LOC104214519, LOC104231033, LOC104228235, LOC104218084, LOC104235989, LOC104243830, LOC104237062, LOC104237148, LOC104237010, LOC104231808, LOC104242260, LOC104212971, LOC104225868, LOC104239152, LOC104241077, LOC104245786, LOC104244703, LOC104234935, rpl33,
LOC104215344, LOC104245426, LOC104227291, LOC104222593, LOC104213169, LOC104236893, LOC104233631, LOC104220750, LOC104217905, LOC104231121, LOC104238638, LOC104246633, LOC104222065, LOC104230761, LOC104243912, LOC104243383, LOC104243043, LOC104229003, LOC104245369, LOC104219164, LOC104238928, LOC104228922, LOC104213053, LOC104220660, LOC104223453,
LOC104231673, LOC104247021, LOC104215840, LOC104232544, LOC104216724, LOC104234524, LOC104249822, LOC104223604, LOC104220957, LOC104244195, LOC104239381, LOC104237925, LOC104219439, LOC104240170, LOC104236342, LOC104239538, LOC104216946, LOC104210974, LOC104244113, LOC104217862, LOC104224196, LOC104234624, LOC104238237, LOC104212411, LOC104235572,
LOC104210250, LOC104212865, LOC104243684, LOC104232374, LOC104210234, LOC104240262, LOC104247159, LOC104230465, LOC104218927, LOC104226027, LOC104227642, LOC104227667, LOC104234825, LOC104228234, LOC104210231, LOC104225787, LOC104235764, LOC104219002, LOC104221640, LOC104240619, LOC104213179, LOC104231067, LOC104226673, LOC104240862, LOC104249750,
LOC104225572, LOC104211021, LOC104240402, LOC104234370, LOC104244376, LOC104245971, LOC104216324, LOC104248440, LOC104217062, LOC104218538, LOC104213404, LOC104231354, LOC104221135, LOC104211332, LOC104244375, LOC104214463, LOC104236806, LOC104226113, LOC104210539, LOC104243422, LOC104220463, LOC104245763, LOC104221497, LOC104215927, LOC104225255,
LOC104235767, LOC104229010, LOC104240282, LOC104236730, LOC104210219, LOC104228462, LOC104225867, TRNAI-AAU, LOC104227117, LOC104213659, LOC104241824, LOC104216811, LOC104212368, LOC104235045, LOC104210009, LOC104220224, TRNAM-CAU, LOC104247436, LOC104241303, LOC104238100, LOC104218873, LOC104216357, LOC104217263, LOC104233626, LOC104212252,
LOC104237453, LOC104249076, LOC104237013, LOC104235269, LOC104249499, LOC104238790, LOC104247443, LOC104231517, LOC104236460, LOC104211719, LOC104239252, LOC104239460, LOC104247052, LOC104230865, LOC104226134, LOC104243891, LOC104236910, LOC104246253, LOC104235558, LOC104245126, LOC104248295, LOC104240335, LOC104218274, LOC104247925, LOC104224019,
LOC104210854, LOC104239603, LOC104230080, LOC104230260, LOC104232401, LOC104224678, LOC104234206, LOC104248214, LOC104239796, LOC104230446, LOC104226995, LOC104216363, LOC104244591, LOC104213162, LOC104245360, LOC104230916, LOC104242697, LOC104212674, LOC104223717, LOC104244651, LOC104244426, LOC104215648, LOC104230087, LOC104247295, LOC104242182,
LOC104245647, LOC104237782, LOC104220358, LOC104231205, LOC104244142, LOC104230812, LOC104228154, LOC104223946, LOC104217027, LOC104244020, LOC104220637, LOC104210359, LOC104239659, LOC104225175, LOC104234015, LOC104227261, LOC104218017, LOC104211160, LOC104215177, LOC104217924, LOC104227620, TRNAR-ACG, LOC104214175, LOC104233926, LOC104245679,
LOC104218722, LOC104235228, LOC104216681, LOC104211341, LOC104210875, LOC104214507, LOC104249287, LOC104242072, LOC104220579, LOC104231381, LOC104230967, LOC104224640, LOC104229879, LOC104241445, LOC104210794, LOC104220662, LOC104218055, LOC104238292, LOC104232659, LOC104219698, LOC104221128, LOC104246817, LOC104233246, LOC104244844, LOC104233144,
LOC104217077, LOC104241775, LOC104217876, LOC104217146, LOC104218593, LOC104231004, LOC104248181, LOC104212087, LOC104234415, LOC104212129, LOC104234619, LOC104244431, LOC104249216, LOC104222149, LOC104225870, LOC104217186, LOC104218159, LOC104216573, LOC104217895, LOC104238843, LOC104237758, LOC104212828, LOC104247151, LOC104227501, LOC104241496,
LOC104230447, LOC104218937, LOC104233359, LOC104249608, LOC104249402, LOC104211482, LOC104222331, LOC104238546, LOC104235149, LOC104223223, LOC104219569, LOC104216198, LOC104211906, LOC104230259, LOC104219518, LOC104226470, LOC104249092, LOC104216250, LOC104233904, LOC104237275, LOC104233922, LOC104247677, LOC104212855, LOC104216832, LOC104244537,
LOC104215052, LOC104229605, LOC104248537, LOC104236530, LOC104221917, LOC104214790, LOC104223652, LOC104233436, LOC104212284, LOC104247832, TRNAS-GGA, LOC104234260, LOC104232816, LOC104213974, LOC104238953, LOC104227246, LOC104236204, LOC104236901, LOC104248125, LOC104233263, LOC104248600, LOC104218422, LOC104226568, LOC104228093, LOC104238200,
LOC104238917, LOC104222381, LOC104213477, LOC104211159, LOC104223684, LOC104230832, LOC104210377, LOC104245715, LOC104235640, LOC104219767, LOC104248554, LOC104237776, LOC104210813, LOC104238221, LOC104215270, LOC104249660, TRNAA-AGC, LOC104223739, LOC104228895, LOC104234816, LOC104216627, LOC104231172, LOC104245057, LOC104215987, LOC104214294,
LOC104234269, LOC104225407, LOC104230390, LOC104230882, LOC104229459, LOC104247166, LOC104227675, LOC104246983, LOC104220887, LOC104246575, LOC104231263, LOC104241661, LOC104211247, LOC104244202, LOC104230642, LOC104241136, LOC104239224, LOC104242230, LOC104224721, LOC104219056, LOC104247598, LOC104224250, LOC104229315, LOC104213724, LOC104225666,
LOC104239118, LOC104214907, LOC104234551, LOC104229255, LOC104249176, LOC104229394, LOC104248416, LOC104217798, LOC104248564, LOC104225731, LOC104215800, LOC104232291, LOC104214496, LOC104227103, LOC104230174, LOC104219947, LOC104237140, LOC104216239, LOC104248261, LOC104231508, LOC104246128, LOC104237146, LOC104226395, LOC104233282, LOC104228137,
LOC104223698, LOC104214605, LOC104233857, LOC104237990, LOC104241527, LOC104249646, LOC104213121, LOC104229216, LOC104242459, LOC104241867, LOC104239809, LOC104225850, LOC104233752, LOC104242207, LOC104221015, LOC104237321, LOC104228309, LOC104235561, LOC104230111, LOC104228900, LOC104217792, LOC104216057, LOC104245118, LOC104234276, LOC104237534,
LOC104210025, LOC104244157, LOC104213062, LOC104216119, LOC104236144, LOC104236006, LOC104229921, LOC104238363, LOC104224641, LOC104236126, LOC104234648, LOC104211532, LOC104221393, LOC104220671, LOC104227227, LOC104243377, LOC104228776, LOC104241215, LOC104245285, LOC104247656, LOC104236610, LOC104235491, NisyCp089, LOC104231853, LOC104215838,
LOC104241011, LOC104213743, LOC104222246, LOC104225184, LOC104226646, LOC104242625, LOC104215557, LOC104214301, LOC104229979, LOC104240246, LOC104219893, LOC104243796, LOC104239017, LOC104228749, LOC104225135, LOC104231674, LOC104241600, LOC104238542, LOC104232703, LOC104222212, LOC104234747, LOC104218408, LOC104213770, LOC104235951, LOC104237564,
LOC104238926, LOC104217527, LOC104216072, LOC104214279, LOC104240537, LOC104223663, LOC104245498, LOC104234159, LOC104244808, LOC104216968, LOC104218110, LOC104220931, LOC104234497, LOC104222643, LOC104244444, LOC104226336, LOC104215095, LOC104239418, LOC104211436, LOC104216663, LOC104224491, LOC104245567, LOC104244920, LOC104232778, LOC104242873,
LOC104229835, LOC104242613, LOC104232596, LOC104236747, LOC104214460, LOC104224795, LOC104238473, LOC104214994, LOC104228393, LOC104214900, LOC104218368, LOC104241239, LOC104230122, LOC104227345, LOC104229488, LOC104216759, LOC104243318, LOC104240179, LOC104225150, LOC104248281, TRNAY-GUA, LOC104236685, LOC104209955, LOC104229127, LOC104239119,
LOC104227652, LOC104237393, LOC104231930, LOC104222866, LOC104210948, LOC104210433, LOC104244545, LOC104214880, LOC104237908, LOC104223319, TRNAN-GUU, LOC104228998, LOC104224472, LOC104233690, LOC104226028, LOC104220154, LOC104235136, LOC104216379, LOC104246469, LOC104219998, LOC104214427, LOC104246423, LOC104248036, LOC104240786, LOC104248045,
LOC104226637, LOC104249939, LOC104210481, LOC104234499, LOC104241400, LOC104245144, LOC104223262, LOC104224378, LOC104226415, LOC104212120, LOC104242848, LOC104215393, LOC104219895, LOC104223568, LOC104213254, LOC104249032, LOC104222096, LOC104225574, LOC104240432, TRNAS-GCU, LOC104242741, LOC104231990, LOC104213435, LOC104239784, LOC104241990,
LOC104248415, LOC104236985, ycf1, LOC104246498, LOC104217991, LOC104229771, LOC104224563, LOC104224159, LOC104224224, LOC104219878, LOC104243811, LOC104212526, LOC104236007, LOC104237597, LOC104223610, LOC104228975, LOC104243109, LOC104246724, LOC104248204, LOC104224230, LOC104233081, LOC104233207, LOC104246392, LOC104225644, LOC104225114,
LOC104249426, LOC104226937, LOC104242569, LOC104233980, LOC104224898, LOC104211397, LOC104211855, LOC104242402, LOC104223254, LOC104215229, LOC104226405, LOC104220935, LOC104241092, LOC104249843, LOC104214839, LOC104230058, LOC104236670, LOC104236879, LOC104243351, LOC104234082, LOC104241115, LOC104225017, LOC104248113, LOC104238171, LOC104219582,
LOC104248126, LOC104216642, LOC104219162, LOC104231868, LOC104211515, LOC104246917, LOC104213525, LOC104218522, LOC104239899, LOC104239719, LOC104230338, LOC104237426, LOC104228627, LOC104222449, LOC104242282, LOC104218008, LOC104220331, LOC104247803, LOC104226192, LOC104240802, LOC104220668, LOC104211325, LOC104217940, LOC104234080, LOC104232415,
LOC104211819, LOC104242462, LOC104247848, LOC104224299, LOC104210632, LOC104216797, LOC104223386, LOC104210083, LOC104224322, trnN, LOC104248590, LOC104227905, LOC104232740, LOC104237068, LOC104244977, LOC104237090, LOC104246904, LOC104244835, LOC104218890, LOC104249151, LOC104215731, LOC104232353, LOC104236031, LOC104246019, LOC104219276,
LOC104225795, LOC104211304, LOC104244773, LOC104214044, LOC104243724, LOC104221147, LOC104221429, LOC104245712, LOC104220905, LOC104232704, LOC104247548, LOC104238601, LOC104244161, LOC104215980, LOC104243639, LOC104242799, LOC104230747, LOC104247667, LOC104244751, LOC104241881, LOC104242576, LOC104215839, TRNAC-GCA, LOC104246690, LOC104236419,
LOC104227127, LOC104218857, LOC104238957, LOC104248671, LOC104237255, LOC104225434, LOC104240098, LOC104212377, LOC104219344, LOC104211899, LOC104224331, LOC104214747, LOC104234207, LOC104212381, LOC104226240, LOC104214722, LOC104237805, LOC104241412, NisyCp090, LOC104246675, LOC104212482, ndhB, LOC104212804, LOC104215846, LOC104234971,
LOC104230517, LOC104215416, LOC104233550, LOC104218105, LOC104216519, LOC104221976, LOC104248601, LOC104236774, LOC104247602, LOC104245912, LOC104242981, LOC104220038, LOC104241932, LOC104239236, LOC104232520, LOC104232035, LOC104249263, LOC104241685, LOC104226099, LOC104243754, LOC104239888, LOC104247657, LOC104217474, LOC104229390, LOC104235301,
LOC104230283, LOC104247764, LOC104232231, LOC104240910, LOC104220695, LOC104210689, LOC104220199, LOC104222777, LOC104229749, LOC104213575, LOC104231825, LOC104213621, LOC104248059, LOC104223474, LOC104229731, LOC104239317, LOC104241433, LOC104241507, LOC104249835, LOC104242728, LOC104249099, LOC104220508, LOC104228190, LOC104220478, LOC104247205,
LOC104223612, LOC104217128, LOC104218957, LOC104232818, LOC104234672, LOC104221282, LOC104231123, LOC104234584, LOC104220111, LOC104212592, LOC104219125, LOC104240715, LOC104219633, LOC104216929, LOC104245437, LOC104218292, LOC104216595, LOC104240996, LOC104247306, LOC104234562, LOC104232857, LOC104216104, LOC104233194, LOC104212503, LOC104237584,
LOC104222624, LOC104219004, LOC104229114, LOC104231271, LOC104249792, LOC104214924, LOC104241573, LOC104211456, LOC104249976, LOC104234247, LOC104228283, LOC104233241, LOC104221861, LOC104249100, LOC104239245, LOC104246506, LOC104228616, LOC104230762, LOC104219231, LOC104233013, LOC104245596, LOC104237801, LOC104226037, LOC104243825, LOC104243643,
LOC104210451, LOC104247851, LOC104218855, LOC104235359, LOC104216183, LOC104243309, LOC104219458, LOC104218669, LOC104226510, LOC104224519, LOC104240407, LOC104214902, LOC104223349, LOC104211639, LOC104247951, LOC104247818, LOC104214138, LOC104231760, LOC104210258, LOC104241810, LOC104244851, LOC104241838, LOC104216986, LOC104249601, LOC104230942,
LOC104212250, LOC104229915, LOC104249876, LOC104225123, LOC104213275, LOC104231931, LOC104246567, LOC104241834, LOC104238525, LOC104210861, LOC104239168, LOC104243373, LOC104228146, LOC104214664, LOC104232230, LOC104219147, LOC104242830, LOC104226649, LOC104232526, LOC104248881, LOC104228450, LOC104240420, LOC104218799, LOC104221004, LOC104242256,
LOC104219224, LOC104220737, LOC104232587, LOC104216822, LOC104224776, LOC104223806, LOC104239564, LOC104213349, LOC104223886, LOC104218932, LOC104223733, LOC104227200, LOC104220071, LOC104234107, LOC104230133, LOC104225312, LOC104226064, LOC104229540, LOC104239411, TRNAL-CAA, LOC104249684, LOC104245177, LOC104241453, LOC104224828, LOC104244288,
LOC104245534, LOC104234785, LOC104228088, LOC104222841, LOC104223165, LOC104246345, LOC104247858, LOC104248474, LOC104212967, LOC104222678, LOC104222497, LOC104214462, LOC104245693, LOC104232339, LOC104240429, LOC104231389, LOC104215936, LOC104209986, LOC104244858, LOC104233206, LOC104236671, LOC104221179, LOC104222983, LOC104230663, LOC104222813,
LOC104249930, LOC104248124, LOC104230164, LOC104245448, LOC104220169, LOC104221212, LOC104211245, LOC104239779, LOC104233305, LOC104239057, LOC104228127, LOC104239949, LOC104234492, LOC104218237, LOC104234953, LOC104234822, LOC104245063, LOC104210344, LOC104227208, LOC104215242, LOC104209981, LOC104233654, LOC104229053, LOC104223784, LOC104232452,
LOC104214729, LOC104234656, LOC104249542, LOC104246033, LOC104216780, LOC104250172, LOC104224178, LOC104234833, LOC104224107, LOC104219189, LOC104231718, LOC104213808, LOC104216879, LOC104236019, LOC104226152, LOC104219163, LOC104244928, LOC104226550, LOC104218510, LOC104220604, LOC104237306, LOC104235912, LOC104227725, LOC104214812, LOC104220118,
LOC104229842, LOC104225939, LOC104226908, LOC104212271, LOC104238603, LOC104229379, LOC104228930, LOC104212173, LOC104226263, LOC104214853, LOC104244664, LOC104217463, LOC104211185, LOC104242165, LOC104248898, LOC104240102, LOC104212843, LOC104210638, LOC104238417, LOC104239590, LOC104210101, LOC104220682, LOC104215041, LOC104221821, LOC104249425,
LOC104231251, LOC104240799, LOC104219570, LOC104215775, LOC104230020, LOC104224777, LOC104246576, LOC104217830, LOC104236659, LOC104238827, LOC104223400, LOC104215876, LOC104236149, LOC104224736, TRNAD-GUC, LOC104248672, LOC104222761, LOC104228489, LOC104250174, LOC104219514, LOC104212916, LOC104246751, LOC104243683, LOC104248046, LOC104243814,
LOC104234641, LOC104222906, LOC104227001, LOC104212747, LOC104241794, LOC104240455, LOC104243918, LOC104237050, LOC104211976, LOC104236032, LOC104234010, LOC104235930, LOC104210594, LOC104225241, LOC104224172, LOC104223426, TRNAK-UUU, LOC104225092, LOC104226124, LOC104212937, LOC104235615, LOC104244929, LOC104220461, LOC104238477, LOC104244265,
LOC104224136, LOC104230110, LOC104225284, LOC104232681, LOC104239747, LOC104242287, LOC104211036, LOC104218320, LOC104223483, LOC104226123, LOC104242160, LOC104238183, LOC104212295, LOC104215782, LOC104216206, LOC104218725, LOC104240442, LOC104241812, LOC104245947, LOC104228884, LOC104229360, LOC104248183, LOC104233154, LOC104231468, LOC104249851,
LOC104216888, LOC104225125, LOC104211711, LOC104245141, LOC104213252, LOC104224903, LOC104216850, LOC104242409, LOC104240180, LOC104246009, LOC104242871, LOC104223990, LOC104249852, LOC104241811, LOC104249470, LOC104222664, LOC104248732, LOC104242077, LOC104219113, LOC104218753, LOC104210905, LOC104217064, LOC104219459, LOC104225457, LOC104215970,
LOC104215063, LOC104221357, LOC104229630, LOC104224205, LOC104250110, LOC104241004, LOC104224006, LOC104229322, LOC104234901, LOC104236382, LOC104235614, LOC104212274, LOC104244116, LOC104209948, LOC104211462, LOC104211605, LOC104230862, TRNAR-CCG, LOC104224691, LOC104239961, LOC104232503, LOC104237988, LOC104210953, LOC104241347, LOC104211010,
LOC104217661, LOC104221857, LOC104231798, LOC104237296, LOC104211902, LOC104230814, LOC104226910, LOC104246339, LOC104221885, LOC104247002, LOC104226127, LOC104210162, LOC104246762, LOC104238059, LOC104249469, LOC104248031, LOC104241125, LOC104223790, LOC104237664, LOC104229642, LOC104214328, LOC104214464, LOC104238263, LOC104218838, LOC104223719,
LOC104217709, LOC104210409, LOC104219615, LOC104247962, LOC104235057, LOC104235720, LOC104223756, LOC104250088, LOC104246031, LOC104233860, LOC104246233, LOC104214080, LOC104240327, LOC104213952, LOC104212630, LOC104248719, LOC104227170, LOC104239415, LOC104242087, LOC104242061, LOC104235972, LOC104211955, LOC104221070, LOC104243531, LOC104247077,
LOC104242336, TRNAA-UGC, LOC104215058, LOC104247670, LOC104226496, LOC104210439, LOC104226604, LOC104247947, LOC104222986, LOC104231661, LOC104211019, LOC104230491, LOC104221404, LOC104226119, LOC104226833, LOC104237108, LOC104217542, LOC104237509, LOC104241056, LOC104211428, LOC104219496, LOC104244261, LOC104213005, LOC104239233, LOC104222682,
LOC104225796, LOC104216731, LOC104242414, LOC104241620, LOC104244635, LOC104248879, LOC104210088, LOC104211464, LOC104216716, LOC104233508, LOC104226235, LOC104237909, LOC104236233, LOC104211793, LOC104216221, LOC104233447, NisyCp103, LOC104227528, LOC104218034, LOC104227259, LOC104238064, LOC104223162, LOC104240108, LOC104226569, LOC104216477,
LOC104247268, LOC104232705, LOC104220619, LOC104214721, LOC104246054, LOC104248271, LOC104246518, LOC104248818, LOC104234570, LOC104233460, LOC104222846, LOC104225776, LOC104228098, LOC104243283, LOC104241635, LOC104216461, LOC104224889, LOC104241252, LOC104215628, LOC104232973, LOC104247586, LOC104232879, LOC104219758, LOC104216659, LOC104211964,
LOC104235455, LOC104210583, LOC104221758, LOC104238633, LOC104211311, LOC104218056, LOC104234855, LOC104248831, LOC104218742, LOC104216264, LOC104247797, LOC104237877, LOC104247574, LOC104221523, LOC104248248, LOC104238315, LOC104237072, LOC104213374, LOC104244234, LOC104238505, LOC104222303, LOC104243333, LOC104238999, LOC104218637, LOC104236611,
LOC104218580, TRNAQ-CUG, LOC104240635, LOC104220890, LOC104233820, LOC104218552, LOC104237996, LOC104227251, LOC104245447, LOC104232516, LOC104217023, LOC104246833, LOC104241854, LOC104226905, LOC104245839, LOC104249221, LOC104221968, LOC104242240, LOC104223673, LOC104232765, LOC104221095, TRNAW-CCA, LOC104240443, LOC104232247, LOC104239579,
LOC104245687, LOC104238986, LOC104238869, LOC104218888, LOC104225015, LOC104242692, LOC104211814, LOC104236018, LOC104244599, LOC104232886, LOC104219008, LOC104246786, LOC104210915, LOC104240841, LOC104233985, LOC104238038, LOC104221438, LOC104238752, LOC104237570, LOC104217626, LOC104241946, LOC104210588, LOC104238856, LOC104211512, LOC104248650,
LOC104217784, LOC104237654, LOC104245990, LOC104213063, LOC104222895, LOC104216336, LOC104237386, LOC104212581, LOC104245060, LOC104246010, LOC104228323, LOC104210598, LOC104242120, LOC104218331, LOC104236594, LOC104219072, LOC104233829, LOC104226359, LOC104246752, LOC104242650, LOC104227521, LOC104225643, LOC104212023, LOC104238720, LOC104224449,
LOC104249811, TRNAT-UGU, LOC104219363, LOC104215335, LOC104218565, LOC104226377, LOC104237019, LOC104218749, LOC104231630, LOC104235707, LOC104237376, LOC104221782, LOC104212071, LOC104230508, LOC104219226, LOC104248227, LOC104244309, LOC104217132, LOC104235892, LOC104240281, LOC104240520, LOC104248272, LOC104235426, LOC104215294, LOC104212915,
LOC104249746, LOC104216466, LOC104243116, LOC104236445, LOC104246030, LOC104223009, LOC104224213, LOC104214149, LOC104247341, LOC104212474, LOC104249329, LOC104241069, LOC104226076, LOC104225887, LOC104222019, LOC104247689, LOC104235772, LOC104242589, LOC104240896, LOC104237732, LOC104222667, LOC104248599, LOC104223956, LOC104246287, LOC104218344,
LOC104249724, LOC104242786, LOC104215631, LOC104248966, LOC104232340, LOC104215829, LOC104244829, LOC104221675, LOC104235857, LOC104230799, LOC104236514, LOC104246047, LOC104220190, LOC104231020, LOC104241419, LOC104231595, LOC104219048, LOC104218137, LOC104229398, LOC104249129, LOC104212977, LOC104210728, LOC104216388, LOC104230546, LOC104248052,
LOC104212985, LOC104239611, LOC104228305, LOC104234544, LOC104217050, LOC104241240, LOC104240158, LOC104232649, LOC104229311, LOC104210599, LOC104231814, LOC104211199, LOC104250189, LOC104248616, LOC104220615, LOC104216644, LOC104215333, LOC104227235, LOC104224301, LOC104229118, LOC104217048, LOC104229317, LOC104219707, LOC104243505, LOC104244363,
LOC104212667, LOC104228615, TRNAF-GAA, LOC104230380, LOC104225256, LOC104217298, LOC104245542, LOC104245199, LOC104224913, LOC104210897, LOC104233121, LOC104216059, LOC104242748, LOC104242655, LOC104232709, LOC104218759, LOC104221250, LOC104211579, LOC104229172, LOC104221911, LOC104213430, LOC104238274, LOC104238934, LOC104233494, LOC104240665,
LOC104246976, LOC104242446, LOC104239126, LOC104237747, LOC104218285, LOC104233777, LOC104247672, LOC104226752, LOC104245722, LOC104236208, LOC104235546, LOC104246153, LOC104240515, LOC104213932, LOC104246636, LOC104247573, LOC104232700, LOC104226703, LOC104231066, LOC104211421, LOC104219298, LOC104211364, LOC104210703, LOC104228732, LOC104248780,
LOC104216529, LOC104210210, LOC104221570, LOC104216818, LOC104247376, LOC104244207, LOC104219267, LOC104215231, LOC104235973, LOC104229028, LOC104227239, LOC104213807, LOC104212890, LOC104217402, LOC104213228, LOC104241551, LOC104229499, LOC104246504, LOC104245918, LOC104226183, LOC104230864, LOC104249428, LOC104234454, LOC104225203, LOC104249161,
LOC104211227, LOC104235418, LOC104240086, LOC104233616, LOC104210306, LOC104246352, LOC104227922, LOC104233609, LOC104213277, LOC104236853, LOC104224576, LOC104213823, LOC104231967, LOC104248117, LOC104224395, LOC104210645, LOC104240968, LOC104211468, LOC104235769, LOC104218255, LOC104245859, LOC104220638, LOC104225448, LOC104241743, LOC104236123,
LOC104226928, LOC104233655, LOC104216738, LOC104230318, LOC104247829, LOC104218049, LOC104232539, LOC104214743, LOC104230053, LOC104216162, LOC104210955, LOC104213929, LOC104239971, LOC104230097, LOC104246032, LOC104234686, LOC104218339, LOC104221762, LOC104210563, LOC104240201, LOC104220994, LOC104224680, LOC104214773, LOC104228915, LOC104222426,
LOC104241830, LOC104244000, LOC104227381, LOC104243079, LOC104244111, LOC104225595, LOC104223243, LOC104216282, LOC104217553, LOC104210066, LOC104224106, LOC104223448, LOC104240529, LOC104248348, LOC104210193, LOC104241028, LOC104210879, LOC104227855, LOC104233934, LOC104240092, LOC104217712, LOC104210520, LOC104217653, LOC104229170, LOC104219659,
LOC104247243, TRNAV-UAC, LOC104241670, LOC104247183, LOC104215821
